Inorganic Ion Transport and Metabolism in Ferrimonas balearica DSM 9799
Subsystem of EMBL GEMs Ferrimonas balearica DSM 9799, a genome-scale metabolic model of Ferrimonas balearica DSM 9799. It holds 37 reactions and 34 genes.
The model file names no subsystems; reactions are grouped by the subsystem or pathway that their identifiers have in BiGG, VMH, KEGG or MetaCyc, so a group may be only a fragment of its pathway.

- Arsenate + 2 Reduced glutathione => Arsenite + Oxidized glutathione + H2O in the cytosol. Arsenate reductase (EC 1.20.4.1), encoded by arsC.
- Calcium [cytosol] + Sodium [periplasm] <=> Sodium [cytosol] + Calcium [periplasm]. Calcium / sodium antiporter (1:1), encoded by FBAL_RS17580.
- H+ [cytosol] + 2 Chloride [periplasm] => 2 Chloride [cytosol] + H+ [periplasm]. Chloride transport out via proton antiport (2:1) (periplasm), no gene assigned.
- Co2+ [cytosol] + H+ [periplasm] => H+ [cytosol] + Co2+ [periplasm]. Cobalt (Co+2) transport out via proton antiport (periplasm), encoded by fieF or dmeF.
- Cu2+ [periplasm] => Cu2+ [cytosol]. Copper transport in via permease (no H+), no gene assigned.
- Hydrogen cyanide + Thiosulfate => H+ + Sulfite + Thiocyanate in the periplasm. Cyanide sulfurtransferase (periplasmic) (EC 2.8.1.1), encoded by FBAL_RS13610.
- Reduced FMN + Methanesulfonate + O2 => Formaldehyde + FMN + H+ + H2O + Sulfite in the cytosol. FMNH2-dependent monooxygenase (methanesulfonate) (EC 1.14.14.5), no gene assigned.
- ATP [cytosol] + H2O [cytosol] + Fe3+ [periplasm] => ADP [cytosol] + Fe3+ [cytosol] + H+ [cytosol] + Phosphate [cytosol]. Iron (III) transport via ABC system (periplasm to cytoplasm) (EC 3.6.3.30), encoded by WP_013346881.1 and FBAL_RS17290 and WP_013346883.1.
- ATP [cytosol] + H2O [cytosol] + Fe-enterobactin [periplasm] => ADP [cytosol] + Fe-enterobactin [cytosol] + H+ [cytosol] + Phosphate [cytosol]. Fe-enterobactin transport via ABC system (periplasm) (EC 3.6.3.34), no gene assigned.
- 2 Fe-enterobactin + Reduced riboflavin => 2 Enterochelin + 2 Fe2+ + 2 H+ + Riboflavin in the cytosol. Fe-enterobactin reduction (Fe(III)-unloading), no gene assigned.
- Enterochelin + H2O => 2-3-dihydroxybenzoylserine trimer in the cytosol. Enterobactin hydrolase, encoded by FBAL_RS06680.
- H2O + 2-3-dihydroxybenzoylserine trimer => 2,3-dihydroxybenzoylserine + 2-3-dihydroxybenzoylserine dimer in the cytosol. 23DHBS polymer hydrolase, no gene assigned.
- H2O + 2-3-dihydroxybenzoylserine dimer => 2 2,3-dihydroxybenzoylserine in the cytosol. 23DHBS polymer hydrolase, no gene assigned.
- Fe2+ [cytosol] + H+ [periplasm] => H+ [cytosol] + Fe2+ [periplasm]. Iron (Fe+2) transport out via proton antiport (periplasm), encoded by fieF.
- ATP [cytosol] + H2O [cytosol] + Fe2+ [periplasm] => ADP [cytosol] + Fe2+ [cytosol] + H+ [cytosol] + Phosphate [cytosol]. Iron (II) transport via ABC system (periplasm), encoded by hflX or feoB.
- Enterochelin [periplasm] + H+ [periplasm] => H+ [cytosol] + Enterochelin [extracellular space]. Enterochelin transport (secretion periplasm), encoded by tolC.
- Reduced riboflavin + 2 Ferrioxamine-B-fe => 2 Fe2+ + 2 H+ + Riboflavin + 2 Ferrioxamine-B in the cytosol. Ferrioxamine Fe III reduction and offloading, no gene assigned.
- Hg2+ [cytosol] + H+ [periplasm] => H+ [cytosol] + Hg2+ [periplasm]. Mercury (Hg+2) transport out via proton antiport (periplasm), encoded by fieF.
- ATP [cytosol] + H2O [cytosol] + Magnesium [periplasm] => ADP [cytosol] + H+ [cytosol] + Magnesium [cytosol] + Phosphate [cytosol]. Magnesium (Mg+2) ABC transporter (ubtake, periplasm) (EC 3.6.3.2), encoded by FBAL_RS07845 or mgtE.
- Mn2+ [cytosol] + H+ [periplasm] => H+ [cytosol] + Mn2+ [periplasm]. Manganese (Mn+2) transport out via proton antiport (periplasm), encoded by fieF or dmeF.
- ATP [cytosol] + H2O [cytosol] + Molybdate [periplasm] => ADP [cytosol] + H+ [cytosol] + Molybdate [cytosol] + Phosphate [cytosol]. Molybdate transport via ABC system (periplasm) (EC 3.6.3.29), encoded by modB and modA.
- Nitrous oxide [periplasm] <=> Nitrous oxide [cytosol]. Nitrious oxide transport (diffusion), spontaneous (no gene).
- 2 Sodium [cytosol] + 3 H+ [periplasm] => 3 H+ [cytosol] + 2 Sodium [periplasm]. Sodium proton antiporter (H:NA is 1.5) (periplasm), encoded by nhaB.
- Sodium [cytosol] + 2 H+ [periplasm] => 2 H+ [cytosol] + Sodium [periplasm]. Sodium proton antiporter (H:NA is 2) (periplasm), encoded by nhaA or nhaA.
- Sodium [cytosol] + H+ [periplasm] => H+ [cytosol] + Sodium [periplasm]. Sodium transport out via proton antiport (cytoplasm to periplasm), encoded by FBAL_RS03715 or FBAL_RS08940 or FBAL_RS09410 or punC or FBAL_RS15375 or FBAL_RS17875.
- Ammonium [periplasm] <=> Ammonium [cytosol]. Ammonia reversible transport (periplasm), spontaneous (no gene).
- Nickel [cytosol] + H+ [periplasm] => H+ [cytosol] + Nickel [periplasm]. Nickle (Ni+2) transport out via proton antiport (periplasm), encoded by fieF or dmeF.
- Nitric oxide [periplasm] <=> Nitric oxide [cytosol]. NO transport (diffusion), spontaneous (no gene).
- O2 [periplasm] <=> O2 [cytosol]. O2 transport via diffusion (periplasm), spontaneous (no gene).
- ATP [cytosol] + H2O [cytosol] + Phosphate [periplasm] => ADP [cytosol] + H+ [cytosol] + 2 Phosphate [cytosol]. Phosphate transport via ABC system (uptake, periplasm) (EC 3.6.3.27), encoded by pstB and pstA and FBAL_RS14310 and FBAL_RS14335.
- H+ [periplasm] + Sulfate [periplasm] => H+ [cytosol] + Sulfate [cytosol]. Sulfate transport in via proton symport (periplasm to cytoplasm), encoded by dauA.
- Cadmium [cytosol] + H+ [periplasm] => H+ [cytosol] + Cadmium [periplasm]. Cadmium (Cd+2) transport out via proton antiport (periplasm), encoded by fieF or dmeF.
- Cadmium [periplasm] => Cadmium [cytosol]. Cadmium (+2) transport in via permease (no H+), no gene assigned.
- H+ [periplasm] + Potassium [periplasm] => H+ [cytosol] + Potassium [cytosol]. Potassium transport in via proton symport (periplasm), encoded by trkA or (FBAL_RS00075 and trkA) or (trkA and FBAL_RS13315) or (FBAL_RS00075 and trkA and FBAL_RS13315).
- Potassium [cytosol] + H+ [periplasm] => H+ [cytosol] + Potassium [periplasm]. Potassium transport out via proton antiport (periplasm), encoded by FBAL_RS03715 or FBAL_RS05025 or FBAL_RS08560 or punC or FBAL_RS15375.
- Zinc [cytosol] + H+ [periplasm] => H+ [cytosol] + Zinc [periplasm]. Zinc (Zn+2) transport out via proton antiport (periplasm), encoded by fieF or dmeF.
- Zinc [periplasm] => Zinc [cytosol]. Zinc transport in via permease (no H+), no gene assigned.